Glycine biosynthesis in Halonotius terrestris

Class: Amino-acid biosynthesis. Proteins placed by automatic annotation (unreviewed entries).

Sub-pathway: glycine from L-serine
Step 1 of 1: glycine hydroxymethyltransferase (EC 2.1.2.1). Genes: glyA (EGH24_06220, A0A8J8PA39)
  (6R)-5,10-methylene-5,6,7,8-tetrahydrofolate + glycine + H2O = (6S)-5,6,7,8-tetrahydrofolate + L-serine [RHEA:15481]
